A KEGG organism pathway
Organism: Methylocystis echinoides (Prokaryotes > Bacteria > Alphaproteobacteria > Methylocystis)
The steps and any description are KEGG's general ones. This genome's genes are matched to them by orthology.
Only part of this genome's gene assignments is listed here.

Reactions:
* Chorismate => Anthranilate. Chorismate + L-Glutamine <=> Anthranilate + Pyruvate + L-Glutamate (R00986, EC 4.1.3.27). Catalysed by anthranilate synthase component I: trpE (RVU70_15890).

This pathway is Phenazine biosynthesis - Methylocystis echinoides.
KEGG pathway meci00405
Class: Metabolism > Biosynthesis of other secondary metabolites
